Organism: Butyrivibrio proteoclasticus. Proteins placed by automatic annotation (unreviewed entries).

Sub-pathway: FAD from FMN
Step 1 of 1: FAD synthase (EC 2.7.7.2); riboflavin kinase (EC 2.7.1.26). Genes: SAMN04487928_10970 (A0A1I5TJM5)
  FMN + ATP + H(+) = FAD + diphosphate [RHEA:17237]
  riboflavin + ATP = FMN + ADP + H(+) [RHEA:14357]

Pathway: FAD biosynthesis (cofactor biosynthesis) in Butyrivibrio proteoclasticus.
